Organism: Pisum sativum
Source: MapMan bin assignment (PLAZA 5.0)

Genes assigned to this bin (1):
- Psat2g189880

MapMan bin: RNA biosynthesis > RNA polymerase II-dependent transcription > transcription elongation > PAF1C transcription initiation and elongation complex > component CDC73/PHP
Identifier: 15.3.5.1.5
Parent bin: RNA biosynthesis > RNA polymerase II-dependent transcription > transcription elongation > PAF1C transcription initiation and elongation complex
